Organism: Mammaliicoccus stepanovicii. Proteins placed by automatic annotation (unreviewed entries).

Sub-pathway: (S)-lactate from pyruvate
Step 1 of 1: L-lactate dehydrogenase (EC 1.1.1.27). Genes: lctE (SAMEA4384403_00325, A0A239YEV9)
  (S)-lactate + NAD(+) = pyruvate + NADH + H(+) [RHEA:23444]

Pathway: pyruvate fermentation to lactate (fermentation) in Mammaliicoccus stepanovicii.
